Cadherin signaling - Gloeophyllum trabeum
KEGG pathway gtr04519
Organism: Gloeophyllum trabeum (Eukaryotes > Fungi > Basidiomycetes > Agaricomycetes)
The steps and any description are KEGG's general ones. This genome's genes are matched to them by orthology.

[Genes]
GLOTRDRAFT_57770: CC42_CANAL CELL division control protein 42 [K04393]
GLOTRDRAFT_53158: small GTPase Rac1 [K04392]
GLOTRDRAFT_77738: hypothetical protein [K04513]
GLOTRDRAFT_57503: Pkinase-domain-containing protein [K03083; EC 2.7.11.26]
GLOTRDRAFT_113826: Mob1/phocein [K06685]
GLOTRDRAFT_141223: hypothetical protein [K06685]
GLOTRDRAFT_109227: hypothetical protein [K07827]
GLOTRDRAFT_131933: ras protein [K07827]
GLOTRDRAFT_46657: hypothetical protein [K07827]
GLOTRDRAFT_124438: hypothetical protein [K04371; EC 2.7.11.24]
GLOTRDRAFT_64737: Pkinase-domain-containing protein [K04371; EC 2.7.11.24]
GLOTRDRAFT_65011: mitogen-activated protein kinase [K04371; EC 2.7.11.24]
GLOTRDRAFT_70427: DNA damage checkpoint protein rad24 [K06630]
GLOTRDRAFT_74714: Actin/actin-like protein [K17260]
GLOTRDRAFT_77944: actin-like protein Arp3 [K18584]
GLOTRDRAFT_71885: actin-like protein ARPC3 [K05757]
GLOTRDRAFT_111557: actin-like protein ARPC2 [K05758]
GLOTRDRAFT_70296: actin-like protein ARPC3 [K05756]
GLOTRDRAFT_58653: actin-like protein ARPC3 [K05755]
GLOTRDRAFT_60375: ARP2/3 complex [K05754]
GLOTRDRAFT_113238: phospho protein phosphatase PPZ [K06269; EC 3.1.3.16]
GLOTRDRAFT_117607: Metallo-dependent phosphatase [K06269; EC 3.1.3.16]
GLOTRDRAFT_108750: mitogen activated protein kinase [K04441; EC 2.7.11.24]
GLOTRDRAFT_113082: myosin-1 [K10356]
